Pathway: Ribosome - Lactobacillus paragasseri
KEGG pathway lpw03010
Organism: Lactobacillus paragasseri (Prokaryotes > Bacteria > Bacilli > Lactobacillus)
The steps and any description are KEGG's general ones. This genome's genes are matched to them by orthology.
Class: Genetic Information Processing > Translation

Genes:
  rpsA (LpgJCM5343_10770): 30S ribosomal protein S1 [K02945]
  rpsB (LpgJCM5343_07550): 30S ribosomal protein S2 [K02967]
  rpsC (LpgJCM5343_02920): 30S ribosomal protein S3 [K02982]
  rpsD (LpgJCM5343_12280): 30S ribosomal protein S4 [K02986]
  rpsE (LpgJCM5343_03030): 30S ribosomal protein S5 [K02988]
  rpsF (LpgJCM5343_00070): 30S ribosomal protein S6 [K02990]
  rpsG (LpgJCM5343_02830): 30S ribosomal protein S7 [K02992]
  rpsH (LpgJCM5343_03000): 30S ribosomal protein S8 [K02994]
  rpsI (LpgJCM5343_03180): 30S ribosomal protein S9 [K02996]
  rpsJ (LpgJCM5343_02850): 30S ribosomal protein S10 [K02946]
  rpsK (LpgJCM5343_03100): 30S ribosomal protein S11 [K02948]
  rpsL (LpgJCM5343_02820): 30S ribosomal protein S12 [K02950]
  rpsM (LpgJCM5343_03090): 30S ribosomal protein S13 [K02952]
  rpsN (LpgJCM5343_01700): 30S ribosomal protein S14 [K02954]
  rpsN (LpgJCM5343_02990): 30S ribosomal protein S14 [K02954]
  rpsO (LpgJCM5343_11720): 30S ribosomal protein S15 [K02956]
  rpsP (LpgJCM5343_07400): 30S ribosomal protein S16 [K02959]
  rpsQ (LpgJCM5343_02950): 30S ribosomal protein S17 [K02961]
  rpsR (LpgJCM5343_00090): 30S ribosomal protein S18 [K02963]
  rpsS (LpgJCM5343_02900): 30S ribosomal protein S19 [K02965]
  rpsT (LpgJCM5343_11730): 30S ribosomal protein S20 [K02968]
  rpsU (LpgJCM5343_08210): 30S ribosomal protein S21 [K02970]
  rplA (LpgJCM5343_03570): 50S ribosomal protein L1 [K02863]
  rplB (LpgJCM5343_02890): 50S ribosomal protein L2 [K02886]
  rplC (LpgJCM5343_02860): 50S ribosomal protein L3 [K02906]
  rplD (LpgJCM5343_02870): 50S ribosomal protein L4 [K02926]
  rplE (LpgJCM5343_02980): 50S ribosomal protein L5 [K02931]
  rplF (LpgJCM5343_03010): 50S ribosomal protein L6 [K02933]
  rplL (LpgJCM5343_03620): 50S ribosomal protein L7/L12 [K02935]
  rplI (LpgJCM5343_00120): 50S ribosomal protein L9 [K02939]
  rplJ (LpgJCM5343_03610): 50S ribosomal protein L10 [K02864]
  rplK (LpgJCM5343_03560): 50S ribosomal protein L11 [K02867]
  rplM (LpgJCM5343_03170): 50S ribosomal protein L13 [K02871]
  rplN (LpgJCM5343_02960): 50S ribosomal protein L14 [K02874]
  rplO (LpgJCM5343_03050): 50S ribosomal protein L15 [K02876]
  rplP (LpgJCM5343_02930): 50S ribosomal protein L16 [K02878]
  rplQ (LpgJCM5343_03120): 50S ribosomal protein L17 [K02879]
  rplR (LpgJCM5343_03020): 50S ribosomal protein L18 [K02881]
  rplS (LpgJCM5343_07430): 50S ribosomal protein L19 [K02884]
  rplT (LpgJCM5343_14050): 50S ribosomal protein L20 [K02887]
  rplU (LpgJCM5343_06980): 50S ribosomal protein L21 [K02888]
  rplV (LpgJCM5343_02910): 50S ribosomal protein L22 [K02890]
  rplW (LpgJCM5343_02880): 50S ribosomal protein L23 [K02892]
  rplX (LpgJCM5343_02970): 50S ribosomal protein L24 [K02895]
  rpmA (LpgJCM5343_06990): 50S ribosomal protein L27 [K02899]
  rpmB (LpgJCM5343_07210): 50S ribosomal protein L28 [K02902]
  rpmC (LpgJCM5343_02940): 50S ribosomal protein L29 [K02904]
  rpmD (LpgJCM5343_03040): 50S ribosomal protein L30 [K02907]
  rpmE (LpgJCM5343_02600): 50S ribosomal protein L31 [K02909]
  rpmF (LpgJCM5343_10930): 50S ribosomal protein L32 [K02911]
  rpmG (LpgJCM5343_03530): 50S ribosomal protein L33 [K02913]
  rpmG (LpgJCM5343_13840): 50S ribosomal protein L33 [K02913]
  rpmH (LpgJCM5343_18260): 50S ribosomal protein L34 [K02914]
  rpmI (LpgJCM5343_14060): 50S ribosomal protein L35 [K02916]
  LpgJCM5343_r00010: 16S ribosomal RNA [K01977]
  LpgJCM5343_r00120: 16S ribosomal RNA [K01977]
  LpgJCM5343_r00060: 16S ribosomal RNA [K01977]
  LpgJCM5343_r00090: 16S ribosomal RNA [K01977]
  LpgJCM5343_r00150: 16S ribosomal RNA [K01977]
  LpgJCM5343_r00050: 23S ribosomal RNA [K01980]
  LpgJCM5343_r00020: 23S ribosomal RNA [K01980]
  LpgJCM5343_r00110: 23S ribosomal RNA [K01980]
  LpgJCM5343_r00080: 23S ribosomal RNA [K01980]
  LpgJCM5343_r00140: 23S ribosomal RNA [K01980]
  LpgJCM5343_r00030: 5S ribosomal RNA [K01985]
  LpgJCM5343_r00040: 5S ribosomal RNA [K01985]
  LpgJCM5343_r00100: 5S ribosomal RNA [K01985]
  LpgJCM5343_r00070: 5S ribosomal RNA [K01985]
  LpgJCM5343_r00130: 5S ribosomal RNA [K01985]
